MapMan bin: Protein biosynthesis > mRNA quality control
Species: Physcomitrium patens
Database: MapMan bin assignment (PLAZA 5.0)
Identifier: 17.3
Parent bin: Protein biosynthesis
Child terms with annotated genes: Protein biosynthesis > mRNA quality control > Exon Junction complex (EJC) (20); Protein biosynthesis > mRNA quality control > NMD Nonsense-Mediated Decay (17); Protein biosynthesis > mRNA quality control > NGD No-Go Decay (7)

Protein biosynthesis > mRNA quality control > Exon Junction complex (EJC) (20):
LOC112272841, Pp3c1_16390, Pp3c15_22112, Pp3c15_22110, LOC112294390, LOC112285607, Pp3c17_2620, LOC112275078, LOC112288278, LOC112294128, Pp3c10_18390, LOC112286216, LOC112284639, Pp3c3_30241, LOC112289936, LOC112275368, LOC112291065, LOC112281490, Pp3c3_30240, LOC112294887

Protein biosynthesis > mRNA quality control > NMD Nonsense-Mediated Decay (17):
- LOC112273254 (regulator of nonsense transcripts 1 homolog)
- LOC112275803 (regulator of nonsense transcripts 1 homolog)
- LOC112278147 (eukaryotic peptide chain release factor subunit 1-3)
- LOC112278346 (uncharacterized LOC112278346)
- LOC112281420 (uncharacterized LOC112281420)
- LOC112284926 (uncharacterized LOC112284926)
- LOC112286798 (eukaryotic peptide chain release factor subunit 1-3)
- LOC112286839 (eukaryotic peptide chain release factor subunit 1-3)
- LOC112287799 (uncharacterized LOC112287799)
- LOC112288341 (nonsense-mediated mRNA decay factor SMG7)
- LOC112288757 (regulator of nonsense transcripts UPF2)
- LOC112289613 (uncharacterized LOC112289613)
- LOC112292021 (uncharacterized LOC112292021)
- LOC112294456 (eukaryotic peptide chain release factor subunit 1-3)
- LOC112296052 (uncharacterized LOC112296052)
- Pp3c5_6330
- Pp3c7_26050

Protein biosynthesis > mRNA quality control > NGD No-Go Decay (7):
LOC112280580, LOC112281342, LOC112282947, LOC112283642, LOC112288515, LOC112288562, LOC112295978
